Secondary metabolism > terpenoids > terpenoid synthesis > carotenoid metabolism > ZDS zeta-carotene desaturase
Arabidopsis thaliana, MapMan bin assignment (Mercator4 X4, Ensembl Plants 39)

Identifier: 9.1.3.4.4
Parent bin: Secondary metabolism > terpenoids > terpenoid synthesis > carotenoid metabolism

Genes assigned to this bin (1):
- ZDS (zeta-carotene desaturase)
